# Two-component system - Comamonas thiooxydans
KEGG pathway ctt02020
Organism: Comamonas thiooxydans (Prokaryotes > Bacteria > Betaproteobacteria > Comamonas)
Projected from a reference pathway through KEGG orthologs, so not all of it need apply to this organism.
Class: Environmental Information Processing > Signal transduction

Two-component signal transduction systems enable bacteria to sense, respond, and adapt to changes in their environment or in their intracellular state. Each two-component system consists of a sensor protein-histidine kinase (HK) and a response regulator (RR). In the prototypical two-component pathway, the sensor HK phosphorylates its own conserved His residue in response to a signal(s) in the environment. Subsequently, the phosphoryl group of HK is transferred onto a specific Asp residue on the RR. The activated RR can then effect changes in cellular physiology, often by regulating gene expression. Two-component pathways thus often enable cells to sense and respond to stimuli by inducing changes in transcription.

[Interactions and regulation (reference wiring, genes placed by orthology)]
  Orthophosphate is linked to CtCNB1_3197 [phoR] (relation type not given).
  CtCNB1_3197 [phoR] activates CtCNB1_3198 [phoB] by phosphorylation.
  Potassium cation is linked to CtCNB1_1972 [envZ] (relation type not given).
  CtCNB1_1972 [envZ] activates CtCNB1_1973 [ompR] by phosphorylation.
  CtCNB1_0823 [creC] activates CtCNB1_0824 [creB] by phosphorylation.
  Copper is linked to CtCNB1_2474 [cusS]/CtCNB1_2499 [cusS]/CtCNB1_4387 [cusS] (relation type not given).
  CtCNB1_2474 [cusS]/CtCNB1_2499 [cusS]/CtCNB1_4387 [cusS] activates CtCNB1_2473 [cusR]/CtCNB1_2500 [cusR]/CtCNB1_4385 [cusR] by phosphorylation.
  CtCNB1_2473 [cusR]/CtCNB1_2500 [cusR]/CtCNB1_4385 [cusR] induces expression of CtCNB1_2495 [cusC], CtCNB1_2494 [cusB] and CtCNB1_2493 [cusA].
  L-Noradrenaline/L-Adrenaline activates CtCNB1_2682 [qseC].
  CtCNB1_2682 [qseC] activates CtCNB1_2683 [qseB] by phosphorylation.
  CtCNB1_2683 [qseB] induces expression of CtCNB1_0451 [fliC]/CtCNB1_0452 [fliC], CtCNB1_0447 [fliA], CtCNB1_0453 [motA], CtCNB1_3529 [flhD] and CtCNB1_3530 [flhC].
  Potassium cation activates CtCNB1_0533 [kdpD].
  CtCNB1_0533 [kdpD] activates CtCNB1_0534 [kdpE] by phosphorylation.
  CtCNB1_0534 [kdpE] induces expression of CtCNB1_0529 [kdpA], CtCNB1_0531 [kdpB] and CtCNB1_0530 [kdpC].
  L-Noradrenaline/L-Adrenaline is linked to CtCNB1_2682 [qseC] (relation type not given).

[Genes]
  CtCNB1_3197: multi-sensor signal transduction histidine [K07636; EC 2.7.13.3]
  CtCNB1_3198: two component transcriptional regulator, winged [K07657]
  CtCNB1_3300: Twin-arginine translocation pathway signal [K01113; EC 3.1.3.1]
  [EC:3.1.3.1]
  CtCNB1_3993: Twin-arginine translocation pathway signal [K01113; EC 3.1.3.1]
  CtCNB1_3203: phosphate ABC transporter, periplasmic [K02040]
  CtCNB1_1972: periplasmic sensor signal transduction [K07638; EC 2.7.13.3]
  CtCNB1_1973: two component transcriptional regulator, winged [K07659]
  CtCNB1_0978: protease Do [K04771; EC 3.4.21.107]
  CtCNB1_3972: protease Do [K04771; EC 3.4.21.107]
  CtCNB1_0823: periplasmic sensor signal transduction [K07641; EC 2.7.13.3]
  CtCNB1_0824: two component transcriptional regulator, winged [K07663]
  CtCNB1_3508: efflux transporter, RND family, MFP subunit [K07799]
  CtCNB1_3507: acriflavin resistance protein [K07788]
  CtCNB1_3506: acriflavin resistance protein [K07789]
  CtCNB1_2474: heavy metal sensor signal transduction histidine kinase [K07644; EC 2.7.13.3]
  CtCNB1_2499: heavy metal sensor signal transduction histidine kinase [K07644; EC 2.7.13.3]
  CtCNB1_4387: heavy metal sensor signal transduction histidine kinase [K07644; EC 2.7.13.3]
  CtCNB1_2473: two component heavy metal response transcriptional regulator [K07665]
  CtCNB1_2500: two component heavy metal response transcriptional regulator [K07665]
  CtCNB1_4385: two component heavy metal response [K07665]
  CtCNB1_2495: outer membrane efflux protein [K07796]
  CtCNB1_2494: efflux transporter, RND family, MFP subunit [K07798]
  CtCNB1_2493: heavy metal efflux pump, CzcA family [K07787]
  CtCNB1_0865: Transthyretin [K07127; EC 3.5.2.17]
  CtCNB1_0866: Twin-arginine translocation pathway signal [K07127; EC 3.5.2.17]
  CtCNB1_3706: Transthyretin [K07127; EC 3.5.2.17]
  CtCNB1_0662: Twin-arginine translocation pathway signal [K07147; EC 1.8.-.-]
  CtCNB1_0663: putative ferric reductase [K17247]
  CtCNB1_2682: periplasmic sensor signal transduction [K07645; EC 2.7.13.3]
  CtCNB1_2683: two component transcriptional regulator, winged [K07666]
  CtCNB1_3529: Flagellar transcriptional activator, FlhD [K02403]
  CtCNB1_3530: Flagellar transcriptional activator, FlhC [K02402]
  CtCNB1_0451: flagellin-like protein [K02406]
  CtCNB1_0452: flagellin-like protein [K02406]
  CtCNB1_0447: RNA polymerase, sigma 28 subunit [K02405]
  CtCNB1_0453: MotA/TolQ/ExbB proton channel [K02556]
  CtCNB1_0533: osmosensitive K+ channel signal transduction [K07646; EC 2.7.13.3]
  CtCNB1_0534: two component transcriptional regulator, winged [K07667]
  CtCNB1_0529: potassium-transporting ATPase, [K01546]
  CtCNB1_0531: K+-transporting ATPase, [K01547; EC 7.2.2.6]
  CtCNB1_0530: potassium-transporting ATPase, [K01548]

[Compounds on the reference map, across all species]
Oxygen; Orthophosphate; L-Glutamate; D-Glucose; Manganese; Oxaloacetate; Zinc cation; Succinate; L-Aspartate; L-Glutamine; Copper; Nitrite; D-Glucose 6-phosphate; Fumarate; (S)-Malate; Citrate; Acetoacetate; CO; Potassium cation; Nitrate; Hydrogen; Nickel; Magnesium cation; Ubiquinone; Nitric oxide; L-Noradrenaline; Nitrogen; L-Adrenaline; Menaquinone; L-Fucose; Trimethylamine N-oxide; Bacitracin; Tetrathionate; (3R)-3-Hydroxydodecanoyl-[acyl-carrier protein]; 2-Demethylmenaquinone; Fe-enterobactin; Vancomycin; Lead; Polymyxin B; N-(3-(S)-Hydroxybutyryl)homoserine lactone; 3-Hydroxy-palmitic acid methyl ester; Ramoplanin A2; Colistin sulfate; Fe3+; AI-2; 3',5'-Cyclic diGMP; CAI-1; 12-Methyltetradecanoic acid; cis-11-Methyl-2-dodecenoic acid; AIP-1; CSP; AIP-2; AIP-3; AIP-4; AgrD1 peptide

[Related pathways]
  Oxidative phosphorylation; Peptidoglycan biosynthesis; Nitrogen metabolism; Bacterial chemotaxis; Flagellar assembly; Bacterial secretion system
